# Citrate cycle (TCA cycle) - Candidatus Endoriftia persephonae
KEGG pathway eps00020
Organism: Candidatus Endoriftia persephonae (Prokaryotes > Bacteria > other Gammaproteobacteria > Endoriftia)
The steps and any description are KEGG's general ones. This genome's genes are matched to them by orthology.
Class: Metabolism > Carbohydrate metabolism

The citrate cycle (TCA cycle, Krebs cycle) is an important aerobic pathway for the final steps of the oxidation of carbohydrates and fatty acids. The cycle starts with acetyl-CoA, the activated form of acetate, derived from glycolysis and pyruvate oxidation for carbohydrates and from beta oxidation of fatty acids. The two-carbon acetyl group in acetyl-CoA is transferred to the four-carbon compound of oxaloacetate to form the six-carbon compound of citrate. In a series of reactions two carbons in citrate are oxidized to CO2 and the reaction pathway supplies NADH for use in the oxidative phosphorylation and other metabolic processes. The pathway also supplies important precursor metabolites including 2-oxoglutarate. At the end of the cycle the remaining four-carbon part is transformed back to oxaloacetate. According to the genome sequence data, many organisms seem to lack genes for the full cycle, but contain genes for specific segments.

[Citrate cycle (TCA cycle, Krebs cycle) (module M00009, complete in this genome)]
(1) Acetyl-CoA + Oxaloacetate <=> Citrate. Citrate + CoA <=> Acetyl-CoA + H2O + Oxaloacetate (R00351, EC 2.3.3.1). Catalysed by citrate synthase: L0Y14_07455, L0Y14_16010.
(2) Citrate <=> Isocitrate. Citrate <=> cis-Aconitate + H2O (R01325, EC 4.2.1.3). Catalysed by aconitate hydratase: L0Y14_12015; aconitate hydratase 2 / 2-methylisocitrate dehydratase: acnB (L0Y14_06620). Then: Isocitrate <=> cis-Aconitate + H2O (R01900, EC 4.2.1.3). Catalysed by aconitate hydratase: L0Y14_12015; aconitate hydratase 2 / 2-methylisocitrate dehydratase: acnB. Alternatively: Citrate <=> Isocitrate (R01324, EC 4.2.1.3). Catalysed by aconitate hydratase: L0Y14_12015; aconitate hydratase 2 / 2-methylisocitrate dehydratase: acnB.
(3) Isocitrate => 2-Oxoglutarate. Isocitrate + NADP+ <=> Oxalosuccinate + NADPH + H+ (R01899, EC 1.1.1.42). Catalysed by isocitrate dehydrogenase: L0Y14_12010. Then: Oxalosuccinate <=> 2-Oxoglutarate + CO2 (R00268, EC 1.1.1.42). Catalysed by isocitrate dehydrogenase: L0Y14_12010. Alternatively: Isocitrate + NADP+ <=> 2-Oxoglutarate + CO2 + NADPH + H+ (R00267, EC 1.1.1.42). Catalysed by isocitrate dehydrogenase: L0Y14_12010.
(4) 2-Oxoglutarate + Enzyme N6-(lipoyl)lysine => [Dihydrolipoyllysine-residue succinyltransferase] S-succinyldihydrolipoyllysine. 2-Oxoglutarate + Thiamin diphosphate <=> 3-Carboxy-1-hydroxypropyl-ThPP + CO2 (R00621, EC 1.2.4.2). Catalysed by 2-oxoglutarate dehydrogenase E1 component: L0Y14_13875. Then: 3-Carboxy-1-hydroxypropyl-ThPP + Enzyme N6-(lipoyl)lysine <=> [Dihydrolipoyllysine-residue succinyltransferase] S-succinyldihydrolipoyllysine + Thiamin diphosphate (R03316, EC 1.2.4.2). Catalysed by 2-oxoglutarate dehydrogenase E1 component: L0Y14_13875. Alternatively: 2-Oxoglutarate + Enzyme N6-(lipoyl)lysine <=> [Dihydrolipoyllysine-residue succinyltransferase] S-succinyldihydrolipoyllysine + CO2 (R01700, EC 1.2.4.2). Catalysed by 2-oxoglutarate dehydrogenase E1 component: L0Y14_13875.
(5) [Dihydrolipoyllysine-residue succinyltransferase] S-succinyldihydrolipoyllysine <=> Succinyl-CoA + Enzyme N6-(dihydrolipoyl)lysine. Succinyl-CoA + Enzyme N6-(dihydrolipoyl)lysine <=> CoA + [Dihydrolipoyllysine-residue succinyltransferase] S-succinyldihydrolipoyllysine (R02570, EC 2.3.1.61). Catalysed by 2-oxoglutarate dehydrogenase E2 component (dihydrolipoamide succinyltransferase): odhB (L0Y14_13880).
(6) Enzyme N6-(dihydrolipoyl)lysine <=> Enzyme N6-(lipoyl)lysine. Enzyme N6-(dihydrolipoyl)lysine + NAD+ <=> Enzyme N6-(lipoyl)lysine + NADH + H+ (R07618, EC 1.8.1.4). Catalysed by dihydrolipoyl dehydrogenase: lpdA (L0Y14_03490), L0Y14_09275.
  Alternative to steps 4-5: 2-Oxoglutarate <=> Succinyl-CoA. 2 Reduced ferredoxin + Succinyl-CoA + CO2 + 2 H+ <=> 2 Oxidized ferredoxin + 2-Oxoglutarate + CoA (R01197, EC 1.2.7.11, 1.2.7.3). Catalysed by 2-oxoglutarate/2-oxoacid ferredoxin oxidoreductase subunit alpha: L0Y14_16040, L0Y14_10635, L0Y14_11960; 2-oxoglutarate/2-oxoacid ferredoxin oxidoreductase subunit beta: L0Y14_16045, L0Y14_10630, L0Y14_11965; 2-oxoglutarate ferredoxin oxidoreductase subunit delta: L0Y14_11955; 2-oxoglutarate ferredoxin oxidoreductase subunit gamma: L0Y14_11970.
(7) Succinyl-CoA <=> Succinate. ATP + Succinate + CoA <=> ADP + Orthophosphate + Succinyl-CoA (R00405, EC 6.2.1.5). Catalysed by succinyl-CoA synthetase alpha subunit: sucD (L0Y14_16075); succinyl-CoA synthetase beta subunit: sucC (L0Y14_16070).
(8) Succinate <=> Fumarate. Quinone + Succinate <=> Hydroquinone + Fumarate (R02164, EC 1.3.5.1). Catalysed by succinate dehydrogenase flavoprotein subunit: sdhA (L0Y14_07475), sdhA (L0Y14_07700); succinate dehydrogenase iron-sulfur subunit: L0Y14_07480, sdhB (L0Y14_07695); succinate dehydrogenase cytochrome b subunit: sdhC (L0Y14_07465), L0Y14_07705; succinate dehydrogenase membrane anchor subunit: sdhD (L0Y14_07470).
(9) Fumarate <=> (S)-Malate. (S)-Malate <=> Fumarate + H2O (R01082, EC 4.2.1.2). Catalysed by fumarate hydratase, class I: L0Y14_13885.
(10) (S)-Malate <=> Oxaloacetate. (S)-Malate + NAD+ <=> Oxaloacetate + NADH + H+ (R00342, EC 1.1.1.37). Catalysed by malate dehydrogenase: mdh (L0Y14_16015), mdh (L0Y14_16020), L0Y14_12030.

[Pyruvate oxidation, pyruvate => acetyl-CoA (module M00307, complete in this genome)]
(1) Pyruvate + Thiamin diphosphate => 2-(alpha-Hydroxyethyl)thiamine diphosphate. Pyruvate + Thiamin diphosphate <=> 2-(alpha-Hydroxyethyl)thiamine diphosphate + CO2 (R00014, EC 1.2.4.1). Catalysed by pyruvate dehydrogenase E1 component: aceE (L0Y14_03480).
(2) 2-(alpha-Hydroxyethyl)thiamine diphosphate + Enzyme N6-(lipoyl)lysine <=> [Dihydrolipoyllysine-residue acetyltransferase] S-acetyldihydrolipoyllysine + Thiamin diphosphate (R03270, EC 1.2.4.1). Catalysed by pyruvate dehydrogenase E1 component: aceE.
(3) [Dihydrolipoyllysine-residue acetyltransferase] S-acetyldihydrolipoyllysine <=> Acetyl-CoA + Enzyme N6-(dihydrolipoyl)lysine. Acetyl-CoA + Enzyme N6-(dihydrolipoyl)lysine <=> CoA + [Dihydrolipoyllysine-residue acetyltransferase] S-acetyldihydrolipoyllysine (R02569, EC 2.3.1.12). Catalysed by pyruvate dehydrogenase E2 component (dihydrolipoyllysine-residue acetyltransferase): aceF (L0Y14_03485).
  Alternative to steps 1-3: Pyruvate => Acetyl-CoA. Pyruvate + CoA + NAD+ <=> Acetyl-CoA + CO2 + NADH + H+ (R00209, EC 1.2.1.104). Catalysed by pyruvate dehydrogenase E1 component: aceE; dihydrolipoyl dehydrogenase: lpdA, L0Y14_09275; pyruvate dehydrogenase E2 component (dihydrolipoyllysine-residue acetyltransferase): aceF. Alternatively: 2 Reduced ferredoxin + Acetyl-CoA + CO2 + 2 H+ <=> 2 Oxidized ferredoxin + Pyruvate + CoA (R01196, EC 1.2.7.1, 1.2.7.11). Catalysed by 2-oxoglutarate/2-oxoacid ferredoxin oxidoreductase subunit alpha: L0Y14_16040, L0Y14_10635, L0Y14_11960; 2-oxoglutarate/2-oxoacid ferredoxin oxidoreductase subunit beta: L0Y14_16045, L0Y14_10630, L0Y14_11965; pyruvate-ferredoxin/flavodoxin oxidoreductase: nifJ (L0Y14_13380), nifJ (L0Y14_07110), L0Y14_07260, L0Y14_16065. Alternatively: Pyruvate + CoA + Oxidized flavodoxin <=> Acetyl-CoA + CO2 + Reduced flavodoxin (R10866, EC 1.2.8.1). Catalysed by pyruvate-ferredoxin/flavodoxin oxidoreductase: nifJ, L0Y14_07260, L0Y14_16065.
(4) Enzyme N6-(dihydrolipoyl)lysine <=> Enzyme N6-(lipoyl)lysine. Reaction R07618 (lpdA, L0Y14_09275), as in step 6 of module M00009.

[Compounds on the reference map, across all species]
Pyruvate; Acetyl-CoA; 2-Oxoglutarate; Oxaloacetate; Succinate; Thiamin diphosphate; Phosphoenolpyruvate; Succinyl-CoA; Fumarate; (S)-Malate; Citrate; Isocitrate; cis-Aconitate; 2-(alpha-Hydroxyethyl)thiamine diphosphate; Oxalosuccinate; 3-Carboxy-1-hydroxypropyl-ThPP; Enzyme N6-(lipoyl)lysine; Enzyme N6-(dihydrolipoyl)lysine; [Dihydrolipoyllysine-residue succinyltransferase] S-succinyldihydrolipoyllysine; [Dihydrolipoyllysine-residue acetyltransferase] S-acetyldihydrolipoyllysine

[Modules complete in this genome]
  Citrate cycle, first carbon oxidation, oxaloacetate => 2-oxoglutarate (M00010)
  Citrate cycle, second carbon oxidation, 2-oxoglutarate => oxaloacetate (M00011)
  Citrate cycle (TCA cycle, Krebs cycle) (M00009)
  Pyruvate oxidation, pyruvate => acetyl-CoA (M00307)

[Related pathways]
  Glycolysis / Gluconeogenesis; Ascorbate and aldarate metabolism; Fatty acid biosynthesis; Fatty acid degradation; Oxidative phosphorylation; Arginine biosynthesis; Alanine, aspartate and glutamate metabolism; Valine, leucine and isoleucine degradation; Tyrosine metabolism; D-Amino acid metabolism; Glyoxylate and dicarboxylate metabolism
